Riboflavin biosynthesis in Marnyiella aurantia

Class: Cofactor biosynthesis. Proteins placed by automatic annotation (unreviewed entries).

Sub-pathway: 2-hydroxy-3-oxobutyl phosphate from D-ribulose 5-phosphate
Step 1 of 1: 3,4-dihydroxy-2-butanone-4-phosphate synthase (EC 4.1.99.12). Genes: ribB (H2507_05440, A0A7D7LRC7)
  D-ribulose 5-phosphate = (2S)-2-hydroxy-3-oxobutyl phosphate + formate + H(+) [RHEA:18457]

Sub-pathway: 5-amino-6-(D-ribitylamino)uracil from GTP
Step 1 of 4: GTP cyclohydrolase II (EC 3.5.4.25). Genes: ribA (H2507_06080, A0A7D7QEA1)
  GTP + 4 H2O = 2,5-diamino-6-hydroxy-4-(5-phosphoribosylamino)-pyrimidine + formate + 2 phosphate + 3 H(+) [RHEA:23704]
Step 2 of 4: diaminohydroxyphosphoribosylaminopyrimidine deaminase (EC 3.5.4.26); 5-amino-6-(5-phosphoribosylamino)uracil reductase (EC 1.1.1.193). Genes: ribD (H2507_05325, A0A838Z9S5)
  2,5-diamino-6-hydroxy-4-(5-phosphoribosylamino)-pyrimidine + H2O + H(+) = 5-amino-6-(5-phospho-D-ribosylamino)uracil + NH4(+) [RHEA:21868]
  5-amino-6-(5-phospho-D-ribitylamino)uracil + NADP(+) = 5-amino-6-(5-phospho-D-ribosylamino)uracil + NADPH + H(+) [RHEA:17845]

Sub-pathway: riboflavin from 2-hydroxy-3-oxobutyl phosphate and 5-amino-6-(D-ribitylamino)uracil
Step 1 of 2: 6,7-dimethyl-8-ribityllumazine synthase (EC 2.5.1.78). Genes: ribH (H2507_07455, A0A7D7LLH7)
  (2S)-2-hydroxy-3-oxobutyl phosphate + 5-amino-6-(D-ribitylamino)uracil = 6,7-dimethyl-8-(1-D-ribityl)lumazine + phosphate + 2 H2O + H(+) [RHEA:26152]
